Organism: Methylotenera mobilis JLW8. Proteins placed by automatic annotation (unreviewed entries).

Sub-pathway: L-leucine from 3-methyl-2-oxobutanoate
Step 1 of 4: 2-isopropylmalate synthase (EC 2.3.3.13). Genes: leuA (Mmol_1932, C6WYB6)
  3-methyl-2-oxobutanoate + acetyl-CoA + H2O = (2S)-2-isopropylmalate + CoA + H(+) [RHEA:21524]
Step 2 of 4: 3-isopropylmalate dehydratase (EC 4.2.1.33). Genes: leuC (Mmol_0971, C6WVD1), leuD (Mmol_0973, C6WVD3)
  (2R,3S)-3-isopropylmalate = (2S)-2-isopropylmalate [RHEA:32287]
Step 3 of 4: 3-isopropylmalate dehydrogenase (EC 1.1.1.85). Genes: leuB (Mmol_0974, C6WVD4)
  (2R,3S)-3-isopropylmalate + NAD(+) = 4-methyl-2-oxopentanoate + CO2 + NADH [RHEA:32271]
Step 4 of 4: branched-chain-amino-acid transaminase (EC 2.6.1.42). Genes: ilvE (Mmol_1879, C6WXY3)
  L-valine + 2-oxoglutarate = 3-methyl-2-oxobutanoate + L-glutamate [RHEA:24813]
  L-isoleucine + 2-oxoglutarate = (S)-3-methyl-2-oxopentanoate + L-glutamate [RHEA:24801]
  L-leucine + 2-oxoglutarate = 4-methyl-2-oxopentanoate + L-glutamate [RHEA:18321]

Pathway: L-leucine biosynthesis (amino-acid biosynthesis) in Methylotenera mobilis JLW8.
